Organism: Nocardiopsis metallicus. Proteins placed by automatic annotation (unreviewed entries).

Sub-pathway: FMN from riboflavin (ATP route)
Step 1 of 1: riboflavin kinase (EC 2.7.1.26); FAD synthase (EC 2.7.7.2). Genes: HNR07_003609 (A0A840W8S4)
  riboflavin + ATP = FMN + ADP + H(+) [RHEA:14357]
  FMN + ATP + H(+) = FAD + diphosphate [RHEA:17237]

Pathway: FMN biosynthesis (cofactor biosynthesis) in Nocardiopsis metallicus.
